# Integrated stress response (ISR) signaling pathway - Lysinibacillus macroides
KEGG pathway lmac04156
Organism: Lysinibacillus macroides (Prokaryotes > Bacteria > Bacilli > Lysinibacillus)
Genes are placed on KEGG's reference pathway by orthology. The organism may not use every step.
Class: Cellular Processes > Cell growth and death

[Genes]
* I6G82_01575: tRNA-Met [K14230]
* I6G82_01580: tRNA-Ile [K14230]
* I6G82_01590: tRNA-Met [K14230]
* I6G82_01710: tRNA-Met [K14230]
* I6G82_01715: tRNA-Ile [K14230]
* I6G82_01725: tRNA-Met [K14230]
* I6G82_18310: tRNA-Met [K14230]
* I6G82_23575: tRNA-Met [K14230]
* dnaK (I6G82_04505): molecular chaperone DnaK [K04043]
* groL (I6G82_21925): chaperonin GroEL [K04077; EC 5.6.1.7]
